MapMan bin: RNA processing > messenger ribonucleoparticle (mRNP) export > mRNP remodeling
Species: Sorghum bicolor
Database: MapMan bin assignment (PLAZA 5.0)
Identifier: 16.10.3
Parent bin: RNA processing > messenger ribonucleoparticle (mRNP) export
Child terms with annotated genes: RNA processing > messenger ribonucleoparticle (mRNP) export > mRNP remodeling > ATP-dependent helicase (DBP5/LOS4) (1); RNA processing > messenger ribonucleoparticle (mRNP) export > mRNP remodeling > LOS4 helicase-regulatory factor (GLE1) (2); RNA processing > messenger ribonucleoparticle (mRNP) export > mRNP remodeling > regulatory factor (LNO1) (4)

RNA processing > messenger ribonucleoparticle (mRNP) export > mRNP remodeling > ATP-dependent helicase (DBP5/LOS4) (1):
LOC8085458

RNA processing > messenger ribonucleoparticle (mRNP) export > mRNP remodeling > LOS4 helicase-regulatory factor (GLE1) (2):
- Sobic.004G202750
- LOC8061421 (protein GLE1)

RNA processing > messenger ribonucleoparticle (mRNP) export > mRNP remodeling > regulatory factor (LNO1) (4):
- LOC8085294 (nuclear pore complex protein NUP214)
- LOC110433850 (nuclear pore complex protein NUP214-like)
- Sobic.001G454401
- LOC8074468 (nuclear pore complex protein NUP214)
